One subsystem of EMBL GEMs Streptococcus orisratti DSM 15617, a genome-scale metabolic model of Streptococcus orisratti DSM 15617: 4 reactions and 3 genes.
The model file names no subsystems; reactions are grouped by the subsystem or pathway that their identifiers have in BiGG, VMH, KEGG or MetaCyc, so a group may be only a fragment of its pathway.

1. Citrate synthase, EC 2.3.3.3
   Acetyl-CoA + H2O + Oxaloacetate => Citrate + Coenzyme A + H+  (cytosol)
   Genes: A3I7_RS0107715

2. Aconitase, EC 4.2.1.3
   Citrate <=> Isocitrate  (cytosol)
   Genes: acnA

3. Isocitrate dehydrogenase (NADP), EC 1.1.1.42
   Isocitrate + Nicotinamide adenine dinucleotide phosphate <=> 2-Oxoglutarate + CO2 + Nicotinamide adenine dinucleotide phosphate - reduced  (cytosol)
   Genes: icd

4. Succinate dehydrogenase, EC 1.3.5.1
   Flavin adenine dinucleotide reduced + Fumarate => Flavin adenine dinucleotide oxidized + Succinate  (cytosol)

Subsystem: Citric Acid Cycle